EMBL GEMs Bacillus bogoriensis ATCC BAA 922, a genome-scale metabolic model of Bacillus bogoriensis ATCC BAA 922: subsystems with one or two reactions
The model file names no subsystems; reactions are grouped by the subsystem or pathway that their identifiers have in BiGG, VMH, KEGG or MetaCyc, so a group may be only a fragment of its pathway.

Glycolysis
- ATP + 2 H+ + 2-Dehydro-D-gluconate => ADP + 6-Phospho-2-dehydro-D-gluconate in the cytosol. Dehydrogluconokinase (EC 2.7.1.13), encoded by WP_026675629.1.
- Nicotinamide adenine dinucleotide phosphate - reduced + 6-Phospho-2-dehydro-D-gluconate <=> 6-Phospho-D-gluconate + 2 H+ + Nicotinamide adenine dinucleotide phosphate in the cytosol. Phosphogluconate 2 dehydrogenase (EC 1.1.1.43), encoded by WP_026671558.1.

Benzoate degradation
- Coenzyme A + 3-Oxoadipyl-CoA => Acetyl-CoA + Succinyl-CoA in the cytosol. 3-oxoadipyl-CoA thiolase (EC 2.3.1.174), encoded by WP_026673146.1 or WP_026675038.1.

Tyrosine metabolism
- 5-Carboxymethyl-2-hydroxymuconate => 5-Carboxy-2-oxohept-3-enedioate in the cytosol. 5 carboxymethyl 2 hydroxymuconate delta isomerase (EC 5.3.3.10), no gene assigned.
- 2-Hydroxyhepta-2-4-dienedioate <=> 2-Oxohept-3-ene-1,7-dioate in the cytosol. 2-hydroxyhepta-2,4-diene-1,7-dioate isomerase, encoded by WP_026675463.1.

Vitamins & Cofactor Biosynthesis
- Acyl carrier protein + H2O => Apoprotein + H+ + Pantetheine 4'-phosphate in the cytosol. [acyl-carrier-protein] phosphodiesterase (EC 3.1.4.14), encoded by WP_026674492.1.

Propanoate metabolism
- ATP + Coenzyme A + Propionate (n-C3:0) => AMP + Propanoyl-CoA + Diphosphate in the cytosol. Acetyl-CoA synthase (propionate) (EC 6.2.1.17), encoded by WP_026671641.1.
- ATP + Bicarbonate + Propanoyl-CoA => ADP + H+ + (S)-Methylmalonyl-CoA + Phosphate in the cytosol. Propionyl-CoA carboxylase (EC 6.4.1.3), encoded by WP_026674533.1 or WP_026675475.1 or (WP_026674536.1 and WP_026675475.1).

Alternate Carbon, Butanediol Metabolism
- Coenzyme A + Nicotinamide adenine dinucleotide + R Acetoin => Acetaldehyde + Acetyl-CoA + H+ + Nicotinamide adenine dinucleotide - reduced in the cytosol. Acetoin dehydrogenase, encoded by WP_026671642.1 and WP_026671643.1 and WP_026671644.1.

Purine metabolism (De novo)
- 5-amino-1-(5-phospho-D-ribosyl)imidazole + ATP + CO2 + H2O => 5-amino-1-(5-phospho-D-ribosyl)imidazole-4-carboxylate + ADP + 2 H+ + Phosphate in the cytosol. Phosphoribosylaminoimidazole carboxylase  ATP dependent, encoded by WP_026673828.1 and WP_026673829.1.

Redox Metabolism
- Hydrogen peroxide + Methanol => Formaldehyde + 2 H2O in the cytosol. Peroxidase (multiple substrates) (EC 1.11.1.7), encoded by WP_026672956.1.
- Formaldehyde + H2O + Nicotinamide adenine dinucleotide => Formate + 2 H+ + Nicotinamide adenine dinucleotide - reduced in the cytosol. Aldehyde dehydrogenase  formaldehyde  NAD (EC 1.2.1.46), encoded by WP_026671949.1 or WP_026673144.1.

Purine metabolism
- Allantoin [extracellular space] + H+ [extracellular space] <=> Allantoin [cytosol] + H+ [cytosol]. Allantoin transport in via proton symport, no gene assigned.
- ATP + IDP => ADP + ITP in the cytosol. Nucleoside diphosphate kinase  ATPIDP (EC 2.7.4.6), encoded by WP_026673041.1.

Glycine, serine and threonine metabolism
- Betaine aldehyde + H2O + Nicotinamide adenine dinucleotide => Glycine betaine + 2 H+ + Nicotinamide adenine dinucleotide - reduced in the cytosol. Betaine-aldehyde dehydrogenase (EC 1.2.1.8), encoded by WP_026671849.1 or WP_026673144.1.
- Glycine + H+ + Lipoylprotein => CO2 + S Aminomethyldihydrolipoylprotein in the cytosol. Glycine-cleavage complex (EC 1.4.4.2), encoded by WP_026674883.1 and WP_026674884.1.

Alternate Carbon and Nitrogen source, Amines and Polyamines Metabolism
- Betaine aldehyde + H2O + Nicotinamide adenine dinucleotide phosphate => Glycine betaine + 2 H+ + Nicotinamide adenine dinucleotide phosphate - reduced in the cytosol. Betaine-aldehyde dehydrogenase (EC 1.2.1.8), encoded by WP_026671849.1.
- H2O + Choline sulfate => Choline + H+ + Sulfate in the cytosol. CHOLINE-SULFATASE-RXN (EC 3.1.6.6), encoded by WP_051556459.1.

Starch and sucrose metabolism
- H2O + Cellobiose => 2 D-Glucose in the cytosol. Beta-glucosidase (EC 3.2.1.74), encoded by WP_026671786.1 or WP_051556689.1.
- H2O + Maltose => 2 D-Glucose in the cytosol. Alpha glucosidase (EC 3.2.1.20), encoded by WP_026673938.1 or WP_026675081.1.

Aromatic Compound degradation
- H2O + Nicotinamide adenine dinucleotide + Benzaldehyde => 2 H+ + Nicotinamide adenine dinucleotide - reduced + Benzoate in the cytosol. Benzaldehyde dehydrogenase (EC 1.2.1.29), encoded by WP_026672575.1.
- H2O + Nicotinamide adenine dinucleotide + 4-Hydroxybenzaldehyde => 4-Hydroxybenzoate + 2 H+ + Nicotinamide adenine dinucleotide - reduced in the cytosol. VNDH 2 (EC 1.2.1.64), encoded by WP_026672575.1.

Cellulose Metabolism
- 2 H2O + Cellulose (n=6 repeating units) => 3 Cellobiose in the cytosol. Celluase, no gene assigned.

Other Amino Acid Metabolism
- Choline + Nicotinamide adenine dinucleotide => Betaine aldehyde + H+ + Nicotinamide adenine dinucleotide - reduced in the cytosol. Choline dehydrogenase (EC 1.1.1.1), encoded by WP_026672247.1.
- D-Alanine + H2O + O2 => Hydrogen peroxide + Ammonium + Pyruvate in the cytosol. D amino acid oxidase (EC 1.4.3.3), encoded by WP_026674726.1.

Other function
- Choline + Flavin adenine dinucleotide oxidized => Betaine aldehyde + Flavin adenine dinucleotide reduced in the cytosol. Choline dehydrogenase  FAD dependent (EC 1.1.99.1), encoded by WP_026672574.1.

Folate biosynthesis
- Dihydroneopterin => Glycolaldehyde + 2 Amino 4 hydroxy 6 hydroxymethyl 7 8 dihydropteridine in the cytosol. Dihydroneopterin aldolase, encoded by WP_026673654.1.
- 4-Aminobenzoate + 2 Amino 4 hydroxy 6 hydroxymethyl 7 8 dihydropteridine => Dihydropteroate + H2O in the cytosol. Dihydropteroate synthase, encoded by WP_084309272.1.

Riboflavin metabolism
- GTP + 3 H2O => Formate + 2 H+ + Diphosphate + 2 5 Diamino 6 hydroxy 4 5 phosphoribosylamino pyrimidine in the cytosol. GTP cyclohydrolase II, encoded by WP_026673169.1 or WP_035177263.1.
- H+ + H2O + 2 5 Diamino 6 hydroxy 4 5 phosphoribosylamino pyrimidine => 5-Amino-6-(5'-phosphoribosylamino)uracil + Ammonium in the cytosol. Diaminohydroxyphosphoribosylaminopyrimidine deaminase, encoded by WP_026673167.1.

Fructose and mannose metabolism
- D-Fructose 1-phosphate <=> Dihydroxyacetone phosphate + D-Glyceraldehyde in the cytosol. D Fructose 1 phosphate D glyceraldehyde 3 phosphate lyase (EC 4.1.2.13), encoded by WP_026672775.1.
- GTP + H+ + D-Mannose 1-phosphate => GDP-D-mannose + Diphosphate in the cytosol. Mannose 1 phosphate guanylyltransferase (EC 2.7.7.13), encoded by WP_026672366.1.

Methane metabolism
- Formate + Nicotinamide adenine dinucleotide => CO2 + Nicotinamide adenine dinucleotide - reduced in the cytosol. Formate dehydrogenase (EC 1.2.1.2), encoded by (WP_026672017.1 and WP_026673940.1) or (WP_026673939.1 and WP_026673940.1).

Phosphate and sulfur
- O2 + Taurine + Flavin mononucleotide reduced => FMN + H+ + H2O + Sulfite + Aminoacetaldehyde in the cytosol. FMN dependent monooxygenase  taurine, no gene assigned.

Energy Metabolism
- 2 Flavodoxin reduced + H+ + Nicotinamide adenine dinucleotide - reduced + 2 Nicotinamide adenine dinucleotide phosphate <=> 2 Flavodoxin semi oxidized + Nicotinamide adenine dinucleotide + 2 Nicotinamide adenine dinucleotide phosphate - reduced in the cytosol. Flavodoxin : nadp reductase, no gene assigned.

One carbon pool by folate
- 5,6,7,8-Tetrahydrofolate + S Aminomethyldihydrolipoylprotein => 5,10-Methylenetetrahydrofolate + Ammonium + Dihydrolipolprotein in the cytosol. Glycine cleavage complex (EC 2.1.2.10), encoded by WP_026674882.1 or (WP_026674882.1 and WP_035178581.1).

Glucan Metabolism
- 3 H2O + Beta-1,3/1,4-glucan (Barley, n=4, Glc beta1->3,4 Glc) => 4 D-Glucose in the cytosol. Glucan hydrolysis by beta-1,4- and beta-1,3 glucosidase, encoded by WP_026671786.1 or WP_026675571.1 or WP_051556689.1.
- 5 H2O + Beta-1,3/1,4-glucan (Barley, n=6, Glc beta1->3,4 Glc) => 6 D-Glucose in the cytosol. Glucan hydrolysis by beta-1,4- and beta-1,3 glucosidase, encoded by WP_026671786.1 or WP_026675571.1 or WP_051556689.1.

Terpenoid backbone biosynthesis
- Hydroxymethylglutaryl CoA => Acetoacetate + Acetyl-CoA in the cytosol. Hydroxymethylglutaryl-CoA lyase (EC 4.1.3.4), encoded by WP_026674535.1.

Glycine, serine, alanine, and threonine metabolism
- L-Homoserine + Nicotinamide adenine dinucleotide <=> L-Aspartate 4-semialdehyde + H+ + Nicotinamide adenine dinucleotide - reduced in the cytosol. HSDx (EC 1.1.1.3), encoded by WP_051556399.1.

Citrate cycle (TCA cycle)
- Isocitrate + Nicotinamide adenine dinucleotide <=> 2-Oxoglutarate + CO2 + Nicotinamide adenine dinucleotide - reduced in the cytosol. Isocitrate dehydrogenase (NAD) (EC 1.1.1.41), encoded by WP_026674803.1.

Central Metabolism
- Myo-Inositol + Nicotinamide adenine dinucleotide => H+ + Nicotinamide adenine dinucleotide - reduced + 2-Inosose in the cytosol. Inositol 2-dehydrogenase (EC 1.1.1.18), encoded by WP_026672025.1 or WP_026675213.1 or WP_026675630.1.
- Acetoacetate + Succinyl-CoA => Acetoacetyl-CoA + Succinate in the cytosol. 3-oxoacid CoA-transferase (Succinyl-CoA: acetoacetate) (EC 2.8.3.5), encoded by WP_026674538.1 and WP_026674539.1.

Fatty acid elongation
- Acetyl-CoA + 20 H+ + 7 Malonyl-CoA + 14 Nicotinamide adenine dinucleotide phosphate - reduced => 7 CO2 + 8 Coenzyme A + 6 H2O + Hexadecanoate (n-C16:0) + 14 Nicotinamide adenine dinucleotide phosphate in the cytosol. B-ketoacyl synthetase (palmitate, n-C16:0) (EC 2.3.1.85), encoded by WP_026671710.1 and WP_026672857.1 and WP_026674317.1 and WP_026674318.1 and WP_026675405.1 and WP_026675682.1.

Channel-type facilitator
- Potassium [cytosol] + H+ [extracellular space] => H+ [cytosol] + Potassium [extracellular space]. Potassium transport out via proton antiport, encoded by WP_026674602.1 or WP_026674604.1 or WP_026674605.1 or WP_026674607.1 or WP_035179288.1 or WP_035179432.1.

Laminarine Metabolism
- H2O + Laminaribiose => 2 D-Glucose in the cytosol. Laminaribiase, encoded by WP_026671786.1 or WP_051556689.1.
- 14 H2O + Laminarin (n=30 repeat units, beta -1,3 glc) => 15 Laminaribiose in the extracellular space. Laminarinase (extracellular), encoded by WP_026675571.1.

Inositol phosphate metabolism
- D-Glucose 6-phosphate => 1D-myo-Inositol 1-phosphate in the cytosol. Myo Inositol 1 phosphate synthase (EC 5.5.1.4), no gene assigned.

1 2 Propanediol Catabolism
- Coenzyme A + Nicotinamide adenine dinucleotide + Propanal <=> H+ + Nicotinamide adenine dinucleotide - reduced + Propanoyl-CoA in the cytosol. Methylmalonate-semialdehyde dehydrogenase (propanol) (EC 1.2.1.87), no gene assigned.

Nicotinate and nicotinamide metabolism
- H+ + Nicotinate + 5-Phospho-alpha-D-ribose 1-diphosphate => Nicotinate D-ribonucleotide + Diphosphate in the cytosol. NAPRTase (EC 2.4.2.11), encoded by WP_026673916.1.

Biomass and maintenance functions
- ATP + H2O => ADP + H+ + Phosphate in the cytosol. Nucleoside-triphosphatase (ATP) (EC 3.6.4.9), encoded by WP_026673662.1 or WP_026674328.1 or WP_026674632.1.
- ATP + H2O => ADP + H+ + Phosphate in the cytosol. ATP maintenance requirement (EC 3.6.1.15, 3.6.1.3, 3.6.1.5), spontaneous (no gene).

TCA cycle
- ATP + Bicarbonate + Pyruvate => ADP + H+ + Oxaloacetate + Phosphate in the cytosol. Pyruvate carboxylase (EC 6.4.1.1), encoded by WP_026674426.1 or WP_026674536.1 or (WP_026674536.1 and WP_026674537.1).
- Nicotinamide adenine dinucleotide + Dihydrolipoamide => H+ + Nicotinamide adenine dinucleotide - reduced + Lipoamide in the cytosol. Pyruvate dehydrogenase (dihydrolipoamide dehydrogenase) reversible (EC 1.8.1.4), encoded by WP_026673949.1.

Gluconeogenesis
- H+ + Pyruvate + Lipoamide => CO2 + S-Acetyldihydrolipoamide in the cytosol. Pyruvate dehydrogenase (lipoamide) (EC 1.2.4.1), no gene assigned.
- Coenzyme A + S-Acetyldihydrolipoamide <=> Acetyl-CoA + Dihydrolipoamide in the cytosol. Pyruvate dehydrogenase (dihydrolipoamide) reversible (EC 2.3.1.12), no gene assigned.

Respiration
- ATP + Diphosphate => ADP + Inorganic triphosphate in the cytosol. Polyphosphate kinase, encoded by WP_026674687.1.

Starch metabolism
- 399 H2O + Pullulan (n=1200 repeat units, alpha-1,4 and alph-1,6 bounds) => 400 Maltotriose in the extracellular space. Pullulane hydrolysis by alpha-1,6 pullulanase and ?, encoded by WP_051556287.1.

ATP-driven transport
- ATP [cytosol] + H2O [cytosol] + Raffinose [extracellular space] => ADP [cytosol] + H+ [cytosol] + Phosphate [cytosol] + Raffinose [cytosol]. Raffinose transport via ABC system (import), no gene assigned.

Raffinose Metabolism
- H2O + Raffinose => D-Fructose + Melibiose in the cytosol. Raffinose hydrolyzing enzyme (EC 3.2.1.26), encoded by WP_026672918.1 or WP_026673205.1.

PEP-dependent transporter
- Phosphoenolpyruvate [cytosol] + D-Sorbitol [extracellular space] => Pyruvate [cytosol] + D-Sorbitol 6-phosphate [cytosol]. D-sorbitol transport via PEP:Pyr PTS, no gene assigned.

Oxidoreduction of electron transfer metabolites
- H+ + Nicotinamide adenine dinucleotide phosphate - reduced + Succinyl-CoA <=> Coenzyme A + Nicotinamide adenine dinucleotide phosphate + Succinic semialdehyde in the cytosol. Succinyl-coA reductase (NADPH) (EC 1.2.1.76), encoded by WP_026671849.1.

SUCC transport
- ATP [cytosol] + H2O [cytosol] + Succinate [extracellular space] => ADP [cytosol] + H+ [cytosol] + Phosphate [cytosol] + Succinate [cytosol]. Succinate transport via ABC system, encoded by WP_026673959.1.

Lipopolysaccharide biosynthesis
- DTDP-L-rhamnose + Nicotinamide adenine dinucleotide phosphate <=> DTDP-4-dehydro-6-deoxy-L-mannose + H+ + Nicotinamide adenine dinucleotide phosphate - reduced in the cytosol. DTDP-4-dehydrorhamnose reductase (EC 1.1.1.133), encoded by WP_051556576.1.

Cofactor and Prosthetic Group Metabolism
- Hydrogen peroxide + Reduced thioredoxin => 2 H2O + Oxidized thioredoxin in the cytosol. Hydrogen peroxide reductase (thioredoxin) (EC 1.11.1.16), encoded by (WP_026671551.1 and WP_026673709.1) or (WP_026673709.1 and WP_026675492.1).

Tryptophan metabolism
- 2-Oxoglutarate + L-Tryptophan <=> L-Glutamate + Indolepyruvate in the cytosol. Tryptophan transaminase (EC 2.6.1.27), encoded by WP_026672538.1 or WP_026674064.1 or WP_026675121.1.

Aminosugar metabolism
- H2O + UDP-N-acetyl-D-glucosamine => N-Acetyl-D-mannosamine + H+ + UDP in the cytosol. UDP-N-acetyl-D-glucosamine 2-epimerase (Hydrolysis) (EC 5.1.3.7), encoded by WP_026672879.1 or WP_051556422.1.